# Lipid metabolism > lipid droplet-associated activities > dehydrogenase (STEROLEOSIN/SLO/HSD)

Organism: Lupinus albus
Source: MapMan bin assignment (PLAZA 5.0)

Genes assigned to this bin (3):
- Lalb_Chr07g0183571
- Lalb_Chr13g0297181
- Lalb_Chr16g0376811

Identifier: 5.9.4
Parent bin: Lipid metabolism > lipid droplet-associated activities
